Organism: Medicago truncatula
Source: MapMan bin assignment (PLAZA 5.0)

Genes assigned to this bin (3):
- Medtr3g070780
- Medtr4g027040
- Medtr6g071140

MapMan bin: RNA biosynthesis > transcriptional regulation > transcriptional repression > transcriptional repressor (NF-X1)
Identifier: 15.5.51.5
Parent bin: RNA biosynthesis > transcriptional regulation > transcriptional repression
